1737.6 (emmamglass/ProbioticsAndWomensHealth): Galactose metabolism
Organism: Paraclostridium tenue
13 reactions and 20 genes.
The model file names no subsystems; reactions are grouped by the subsystem or pathway that their identifiers have in BiGG, VMH, KEGG or MetaCyc, so a group may be only a fragment of its pathway.
The model names genes by KEGG entries, such as erm:EYR00_14535. These are probably homologs, not this organism's own genes.

- beta-Lactose + Protein N-pros-phosphohistidine ⇌ Lactose-6-phosphate + Protein histidine in the cytosol. Protein-N(pai)-phosphohistidine:sugar N(pai)-phosphotransferase (EC 2.7.1.69), encoded by erm:EYR00_14535 or sez:Sez_0459 or spat:A0O21_01310 or str:Sterm_3457.
- N-Acetyl-beta-D-galactosamine + Protein N-pros-phosphohistidine ⇌ N-Acetyl-D-galactosamine 6-phosphate + Protein histidine in the cytosol. Protein-N(pai)-phosphohistidine:N-Acetyl-D-galactosamine N(pai)-phosphotransferase (EC 2.7.1.69), encoded by psor:RSJ16_15160 or psor:RSJ16_15165 or psor:RSJ16_15155 or psor:RSJ16_15150.
- D-Chondrosamine + Protein N-pros-phosphohistidine ⇌ D-Galactosamine 6-phosphate + Protein histidine in the cytosol. Protein-N(Pai)-Phosphohistidine:D-Galactosamine N(Pai)-Phosphotransferase (EC 2.7.1.69), encoded by psor:RSJ16_15150.
- Galactose + ATP ⇌ ADP + H+ + D-Galactose 1-phosphate in the cytosol. ATP:D-galactose 1-phosphotransferase (EC 2.7.1.6), encoded by csr:Cspa_c46540.
- D-Galactose 1-phosphate + UDP-glucose ⇌ UDP-galactose + Glucose-1-phosphate in the cytosol. UDPglucose:alpha-D-galactose-1-phosphate uridylyltransferase (EC 2.7.7.12), encoded by csb:CLSA_c08510 or psor:RSJ16_13290.
- UDP-glucose ⇌ UDP-galactose in the cytosol. 4-epimerase (EC 5.1.3.2), encoded by psor:RSJ16_15325 or tho:SP60_02030.
- Sucrose + H2O ⇌ D-Fructose + ALPHA-D-GLUCOSE in the cytosol. Sucrose Alpha-Glucohydrolase (EC 3.2.1.10, 3.2.1.20, 3.2.1.26), encoded by psor:RSJ16_06590.
- H2O + beta-Lactose ⇌ beta D-Galactose + ALPHA-D-GLUCOSE in the cytosol. Lactose galactohydrolase (EC 3.2.1.108), encoded by psor:RSJ16_10275 or vhl:BME96_15610.
- D-Tagatose 6-phosphate + CTP ⇌ H+ + CDP + D-Tagatose 1,6-biphosphate in the cytosol. CTP:D-Tagatose 6-phosphate 1-phosphotransferase (EC 2.7.1.11), encoded by psor:RSJ16_01710.
- D-Tagatose 1,6-biphosphate ⇌ Glycerone-phosphate + Glyceraldehyde3-phosphate in the cytosol. D-Tagatose 1,6-Bisphosphate D-Glyceraldehyde-3-Phosphate-Lyase (Glycerone-Phosphate-Forming) (EC 4.1.2.40), encoded by psor:RSJ16_06830 or sus:Acid_1436.
- ITP + D-Tagatose 6-phosphate ⇌ H+ + IDP + D-Tagatose 1,6-biphosphate in the cytosol. ITP:D-Tagatose 6-phosphate 1-phosphotransferase (EC 2.7.1.11), encoded by psor:RSJ16_01710.
- UTP + D-Tagatose 6-phosphate ⇌ UDP + H+ + D-Tagatose 1,6-biphosphate in the cytosol. UTP:D-Tagatose 6-phosphate 1-phosphotransferase (EC 2.7.1.11), encoded by psor:RSJ16_01710.
- ATP + D-Tagatose 6-phosphate ⇌ ADP + H+ + D-Tagatose 1,6-biphosphate in the cytosol. ATP:D-tagatose-6-phosphate 1-phosphotransferase (EC 2.7.1.11, 2.7.1.144, 2.7.1.56), encoded by psor:RSJ16_01710 or psor:RSJ16_06835.